AGORA2 Collinsella aerofaciens ERR2230145: Ubiquinone and other terpenoid-quinone biosynthesis
Organism: Collinsella aerofaciens ERR2230145
18 reactions and 1 gene.

1. Chorismate pyruvate lyase (CHRPL), EC 4.1.3.40
   chorismate => 4-hydroxybenzoate + Pyruvate  (cytosol)
   MetaNetX MNXR1161

2. Hydroxybenzoate octaprenyltransferase (HBZOPT), EC 2.5.1.39
   4-hydroxybenzoate + all-trans-Octaprenyl diphosphate => 3-Octaprenyl-4-hydroxybenzoate + Diphosphate  (cytosol)
   MetaNetX MNXR55621

3. Octaprenyl-hydroxybenzoate decarboxylase (OPHBDC), EC 4.1.1.-
   3-Octaprenyl-4-hydroxybenzoate + H+ => 2-Octaprenylphenol + CO2  (cytosol)
   Genes: ERR2230145.contigs.RAST.CDS.1459
   MetaNetX MNXR3978

4. 2-Octaprenylphenol hydroxylase (anaerobic) (OPHHX3)
   2-Octaprenylphenol + 2 ATP + 3 H2O + NAD+ => 2-Octaprenyl-6-hydroxyphenol + 2 ADP + 3 H+ + NADH + 2 phosphate  (cytosol)
   MetaNetX MNXR3981

5. 2-octaprenyl-6-hydroxyphenol methylase (OHPHM), EC 2.1.1.222, 2.1.1.64
   2-Octaprenyl-6-hydroxyphenol + S-Adenosyl-L-methionine => 2-Octaprenyl-6-methoxyphenol + S-Adenosyl-L-homocysteine + H+  (cytosol)
   MetaNetX MNXR3953

6. 2-octaprenyl-6-methoxyphenol hydroxylase (anaerobic) (OMPHHX3), EC 1.14.13.-
   2-Octaprenyl-6-methoxyphenol + 2 ATP + 3 H2O + NAD+ => 2-Octaprenyl-6-methoxy-1,4-benzoquinol + 2 ADP + 3 H+ + NADH + 2 phosphate  (cytosol)

7. 2-Octaprenyl-6-methoxy-benzoquinol methylase (OMBZLM), EC 2.1.1.201
   2-Octaprenyl-6-methoxy-1,4-benzoquinol + S-Adenosyl-L-methionine => 2-Octaprenyl-3-methyl-6-methoxy- 1,4-benzoquinol + S-Adenosyl-L-homocysteine + H+  (cytosol)
   MetaNetX MNXR69584

8. 2-Octaprenyl-3-methyl-6-methoxy-1,4-benzoquinol hydroxylase (anaerobic) (OMMBLHX3), EC 1.14.13.-
   2-Octaprenyl-3-methyl-6-methoxy- 1,4-benzoquinol + 2 ATP + 3 H2O + NAD+ => 2-Octaprenyl-3-methyl-5-hydroxy-6-methoxy-1,4-benzoquinol + 2 ADP + 3 H+ + NADH + 2 phosphate  (cytosol)
   MetaNetX MNXR69587

9. 3-Dimethylubiquinonol 3-methyltransferase (DMQMT), EC 2.1.1.64
   2-Octaprenyl-3-methyl-5-hydroxy-6-methoxy-1,4-benzoquinol + S-Adenosyl-L-methionine => S-Adenosyl-L-homocysteine + H+ + Ubiquinol-8  (cytosol)
   MetaNetX MNXR1632

10. S-adenosylmethione:2-demthylmenaquinone methyltransferase (menaquinone 7), reversed (AMMQT7rev), EC 2.1.1.163
   S-Adenosyl-L-homocysteine + H+ + Menaquinone 7 => 2-Demethylmenaquinone 7 + S-Adenosyl-L-methionine  (cytosol)
   MetaNetX MNXR81103

11. 1,4-dihydroxy-2-naphthoate polyprenyltransferase (DHNAOT7), EC 2.5.1.74
   2-Demethylmenaquinone 7 + CO2 + NADH + Diphosphate => 1,4-Dihydroxy-2-naphthoate + all-trans-Heptaprenyl diphosphate + NAD+  (cytosol)
   MetaNetX MNXR79883

12. 1,4-dihydroxy-2-naphthoate octaprenyltransferase (DHNAOT4), EC 2.5.1.74
   1,4-Dihydroxy-2-naphthoate + H+ + all-trans-Octaprenyl diphosphate => 2-Demethylmenaquinol 8 + CO2 + Diphosphate  (cytosol)
   MetaNetX MNXR55224

13. S-adenosylmethione:2-demthylmenaquinole methyltransferase (menaquinone 8) (AMMQLT8), EC 2.1.1.163
   2-Demethylmenaquinol 8 + S-Adenosyl-L-methionine => S-Adenosyl-L-homocysteine + H+ + Menaquinol 8  (cytosol)
   MetaNetX MNXR710

14. 2 succinyl 6 hydroxy 2 4 cyclohexadiene 1 carboxylate synthase (2S6HCC), EC 4.2.99.20, 2.2.1.9
   2-Oxoglutarate + H+ + Isochorismate <=> 2-Succinyl-6-hydroxy-2,4-cyclohexadiene-1-carboxylate + CO2 + Pyruvate  (cytosol)
   MetaNetX MNXR27537

15. O-succinylbenzoate-CoA synthase (SUCBZS), EC 4.2.1.-
   2-Succinyl-6-hydroxy-2,4-cyclohexadiene-1-carboxylate => H2O + o-Succinylbenzoate  (cytosol)
   MetaNetX MNXR4945

16. o-succinylbenzoate-CoA ligase (SUCBZL), EC 6.2.1.26
   ATP + CoA + o-Succinylbenzoate => AMP + Diphosphate + O-Succinylbenzoyl-CoA  (cytosol)
   MetaNetX MNXR4944

17. naphthoate synthase (NPHS), EC 4.1.3.36
   O-Succinylbenzoyl-CoA => CoA + 1,4-Dihydroxy-2-naphthoate  (cytosol)
   MetaNetX MNXR3857

18. isochorismate synthase (ICHORS), EC 5.4.99.6
   chorismate <=> Isochorismate  (cytosol)
   MetaNetX MNXR3070